Myo-inositol biosynthesis in Buphagus erythrorhynchus

Class: Polyol metabolism. Proteins placed by automatic annotation (unreviewed entries).

Sub-pathway: myo-inositol from D-glucose 6-phosphate
Step 1 of 2: inositol-3-phosphate synthase (EC 5.5.1.4). Genes: Isyna1a (BUPERY_R11271, A0A7L3HL07)
  D-glucose 6-phosphate = 1D-myo-inositol 3-phosphate [RHEA:10716]
Step 2 of 2: inositol-phosphate phosphatase (EC 3.1.3.25). Genes: Impa2 (BUPERY_R03384, A0A7L3H770)
  a myo-inositol phosphate + H2O = myo-inositol + phosphate [RHEA:24056]

Not placed at a step:
Other members. Genes: Impa1 (BUPERY_R05666, A0A7L3HKG4)
